Organism: Sinomicrobium kalidii HD2P242, genome GCF_021183825.1 (Bacteroidota); 17 of 23 orthologous groups of one pathway present.

- AroGA, 3-deoxy-D-arabino-heptulosonate 7-phosphate (DAHP) synthase (COG2876; EC 2.5.1.54): LS482_RS03935 (WP_233030451.1, 360 aa)
  D-erythrose 4-phosphate + phosphoenolpyruvate + H2O = 7-phospho-2-dehydro-3-deoxy-D-arabino-heptonate + phosphate
- AroB, 3-dehydroquinate synthetase (COG0337; EC 4.2.3.4): LS482_RS18245 (WP_233028948.1, 360 aa)
  7-phospho-2-dehydro-3-deoxy-D-arabino-heptonate = 3-dehydroquinate + phosphate
- AroQ, 3-dehydroquinate dehydratase (COG0757; EC 4.2.1.10): LS482_RS03855 (WP_233030435.1, 138 aa)
  3-dehydroquinate = 3-dehydroshikimate + H2O
- AroE, Shikimate 5-dehydrogenase (COG0169; EC 1.1.1.25): LS482_RS00895 (WP_233029856.1, 248 aa)
  shikimate + NADP(+) = 3-dehydroshikimate + NADPH + H(+)
- AroK, Shikimate kinase (COG0703; EC 2.7.1.71): LS482_RS15330 (WP_233028388.1, 171 aa)
  shikimate + ATP = 3-phosphoshikimate + ADP + H(+)
- AroA, 5-enolpyruvylshikimate-3-phosphate synthase (COG0128; EC 2.5.1.19): LS482_RS03905 (WP_233030445.1, 408 aa)
  3-phosphoshikimate + phosphoenolpyruvate = 5-O-(1-carboxyvinyl)-3-phosphoshikimate + phosphate
- AroC, Chorismate synthase (COG0082; EC 4.2.3.5): LS482_RS19450 (WP_233029190.1, 354 aa)
  5-O-(1-carboxyvinyl)-3-phosphoshikimate = chorismate + phosphate
- PheA, Chorismate mutase (COG1605; EC 5.4.99.5): LS482_RS03935 (WP_233030451.1, 360 aa)
  chorismate = prephenate
- PheA2, Prephenate dehydratase (COG0077; EC 4.2.1.51): LS482_RS03950 (WP_233030454.1, 275 aa)
  prephenate + H(+) = 3-phenylpyruvate + CO2 + H2O
- TyrA, Prephenate dehydrogenase (COG0287; EC 1.3.1.12): LS482_RS03940 (WP_233030452.1, 287 aa)
  prephenate + NAD(+) = 3-(4-hydroxyphenyl)pyruvate + CO2 + NADH
- TrpE, Anthranilate/para-aminobenzoate synthases component I (COG0147): LS482_RS04295 (WP_233030516.1, 466 aa), LS482_RS16825 (WP_233028676.1, 434 aa)
- PabA, Anthranilate/para-aminobenzoate synthase component II (glutamine amidotransferase) (COG0512): LS482_RS04300 (WP_233030517.1, 189 aa)
- TrpD, Anthranilate phosphoribosyltransferase glycosyltransferase domain (COG0547; EC 2.4.2.18): LS482_RS04305 (WP_233030518.1, 330 aa)
  N-(5-phospho-beta-D-ribosyl)anthranilate + diphosphate = 5-phospho-alpha-D-ribose 1-diphosphate + anthranilate
- TrpF, Phosphoribosylanthranilate isomerase (COG0135; EC 5.3.1.24): LS482_RS04320 (WP_233030521.1, 212 aa)
  N-(5-phospho-beta-D-ribosyl)anthranilate = 1-(2-carboxyphenylamino)-1-deoxy-D-ribulose 5-phosphate
- TrpC, Indole-3-glycerol phosphate synthase (COG0134; EC 4.1.1.48): LS482_RS04315 (WP_233030520.1, 262 aa)
  1-(2-carboxyphenylamino)-1-deoxy-D-ribulose 5-phosphate + H(+) = (1S,2R)-1-C-(indol-3-yl)glycerol 3-phosphate + CO2 + H2O
- TrpA, Tryptophan synthase alpha chain (COG0159; EC 4.2.1.20): LS482_RS04330 (WP_233030523.1, 262 aa)
  (1S,2R)-1-C-(indol-3-yl)glycerol 3-phosphate + L-serine = D-glyceraldehyde 3-phosphate + L-tryptophan + H2O
- TrpB, Tryptophan synthase beta chain (COG0133; EC 4.2.1.20): LS482_RS04325 (WP_233030522.1, 409 aa)
  (1S,2R)-1-C-(indol-3-yl)glycerol 3-phosphate + L-serine = D-glyceraldehyde 3-phosphate + L-tryptophan + H2O
Not found in this genome: AroG1 (COG0722), AroG2 (COG3200), AroD (COG0710), AroK2 (COG1685), AroH (COG4401), TrpB2 (COG1350)

Pathway or system: Aromatic amino acid biosynthesis.
